Thiamine diphosphate biosynthesis in Zobellella denitrificans

Class: Cofactor biosynthesis. Proteins placed by automatic annotation (unreviewed entries).

Sub-pathway: thiamine phosphate from 4-amino-2-methyl-5-diphosphomethylpyrimidine and 4-methyl-5-(2-phosphoethyl)-thiazole
Step 1 of 1: thiamine phosphate synthase (EC 2.5.1.3). Genes: thiE (AN401_00260, A0A291HK14)
  4-methyl-5-(2-phosphooxyethyl)-thiazole + 4-amino-2-methyl-5-(diphosphooxymethyl)pyrimidine + H(+) = thiamine phosphate + diphosphate [RHEA:22328]
  2-(2-carboxy-4-methylthiazol-5-yl)ethyl phosphate + 4-amino-2-methyl-5-(diphosphooxymethyl)pyrimidine + 2 H(+) = thiamine phosphate + CO2 + diphosphate [RHEA:47848]
  2-[(2R,5Z)-2-carboxy-4-methylthiazol-5(2H)-ylidene]ethyl phosphate + 4-amino-2-methyl-5-(diphosphooxymethyl)pyrimidine + 2 H(+) = thiamine phosphate + CO2 + diphosphate [RHEA:47844]

Sub-pathway: thiamine diphosphate from thiamine phosphate
Step 1 of 1: thiamine-phosphate kinase (EC 2.7.4.16). Genes: thiL (AN401_04225, A0A291HM18)
  thiamine phosphate + ATP = thiamine diphosphate + ADP [RHEA:15913]

Not placed at a step:
Member: tRNA uracil 4-sulfurtransferase (EC 2.8.1.4). Genes: thiI (AN401_13840, A0A291HRS2)
  [ThiI sulfur-carrier protein]-S-sulfanyl-L-cysteine + a uridine in tRNA + 2 reduced [2Fe-2S]-[ferredoxin] + ATP + H(+) = [ThiI sulfur-carrier protein]-L-cysteine + a 4-thiouridine in tRNA + 2 oxidized [2Fe-2S]-[ferredoxin] + AMP + diphosphate [RHEA:24176]
  [ThiS sulfur-carrier protein]-C-terminal Gly-Gly-AMP + S-sulfanyl-L-cysteinyl-[cysteine desulfurase] + AH2 = [ThiS sulfur-carrier protein]-C-terminal-Gly-aminoethanethioate + L-cysteinyl-[cysteine desulfurase] + A + AMP + 2 H(+) [RHEA:43340]
Member: phosphomethylpyrimidine synthase (EC 4.1.99.17). Genes: thiC (AN401_00255, A0A291HK11)
  5-amino-1-(5-phospho-beta-D-ribosyl)imidazole + S-adenosyl-L-methionine = 4-amino-2-methyl-5-(phosphooxymethyl)pyrimidine + CO + 5'-deoxyadenosine + formate + L-methionine + 3 H(+) [RHEA:24840]
Member: thiazole synthase (EC 2.8.1.10). Genes: thiG (AN401_00275, A0A291HK38)
  [ThiS sulfur-carrier protein]-C-terminal-Gly-aminoethanethioate + 2-iminoacetate + 1-deoxy-D-xylulose 5-phosphate = [ThiS sulfur-carrier protein]-C-terminal Gly-Gly + 2-[(2R,5Z)-2-carboxy-4-methylthiazol-5(2H)-ylidene]ethyl phosphate + 2 H2O + H(+) [RHEA:26297]
Other members. Genes: AN401_18730 (A0A291HU14)
